One subsystem of EMBL GEMs Corynebacterium glyciniphilum AJ 3170, a genome-scale metabolic model of Corynebacterium glyciniphilum AJ 3170: 38 reactions and 19 genes.
The model file names no subsystems; reactions are grouped by the subsystem or pathway that their identifiers have in BiGG, VMH, KEGG or MetaCyc, so a group may be only a fragment of its pathway.

reaction | equation | compartment | EC | gene rule | PMID
Acetyl-CoA C-acyltransferase (decanoyl-CoA) (r) | 3-Oxododecanoyl-CoA + CoA => Acetyl-CoA + Decanoyl-CoA (n-C10:0CoA) | cytosol | 2.3.1.9 | WP_038548968.1 or WP_038549472.1 or WP_038550446.1 | -
Acetyl-CoA C-acetyltransferase | 2 Acetyl-CoA <=> Acetoacetyl-CoA + CoA | cytosol | 2.3.1.9 | WP_038548968.1 or WP_038549472.1 or WP_038549907.1 or WP_038550446.1 or WP_038550632.1 or WP_038551407.1 or WP_052540119.1 | -
3-hydroxyacyl-CoA dehydrogenase (acetoacetyl-CoA) | Acetoacetyl-CoA + H+ + NADH <=> (S)-3-Hydroxybutanoyl-CoA + NAD+ | cytosol | 1.1.1.35 | WP_038549254.1 | -
3-hydroxyacyl-CoA dehydratase (3-hydroxybutanoyl-CoA) | (S)-3-Hydroxybutanoyl-CoA <=> Crotonoyl-CoA + H2O | cytosol | 4.2.1.55 | WP_038547460.1 or WP_038549909.1 or WP_038550031.1 or WP_052540164.1 | -
Acyl-CoA dehydrogenase (butanoyl-CoA) | Butanoyl-CoA + FAD <=> Crotonoyl-CoA + FADH2 | cytosol | 1.3.99.3 | WP_038547545.1 or WP_038549162.1 or WP_038549440.1 or WP_038549505.1 or WP_038550146.1 or WP_038550148.1 or WP_038550479.1 | -
3-ketoacyl-CoA thiolase | Acetoacetyl-CoA + CoA => 2 Acetyl-CoA | cytosol | 2.3.1.9 | WP_038548968.1 | -
Acetyl-CoA C-acyltransferase (butanoyl-CoA) (r) | Acetyl-CoA + Butanoyl-CoA <=> 3-Oxohexanoyl-CoA + CoA | cytosol | 2.3.1.9 | WP_038548968.1 or WP_038549472.1 or WP_038550446.1 | -
3-hydroxyacyl-CoA dehydrogenase (3-oxohexanoyl-CoA) | 3-Oxohexanoyl-CoA + H+ + NADH <=> (S)-3-Hydroxyhexanoyl-CoA + NAD+ | cytosol | 1.1.1.35 | WP_038549254.1 | -
3-hydroxyacyl-CoA dehydratase (3-hydroxyhexanoyl-CoA) | (S)-3-Hydroxyhexanoyl-CoA <=> H2O + Trans-Hex-2-enoyl-CoA | cytosol | 4.2.1.74 | WP_038547460.1 or WP_038549909.1 or WP_038550031.1 or WP_052540164.1 | -
Acyl-CoA dehydrogenase (hexanoyl-CoA) | FAD + Hexanoyl-CoA (n-C6:0CoA) <=> FADH2 + Trans-Hex-2-enoyl-CoA | cytosol | 1.3.99.3 | WP_038547545.1 or WP_038549162.1 or WP_038549440.1 or WP_038549505.1 or WP_038550146.1 or WP_038550148.1 or WP_038550479.1 | -
Acetyl-CoA C-acyltransferase (hexanoyl-CoA) (r) | Acetyl-CoA + Hexanoyl-CoA (n-C6:0CoA) <=> 3-Oxooctanoyl-CoA + CoA | cytosol | 2.3.1.9 | WP_038548968.1 or WP_038549472.1 or WP_038550446.1 | -
3-hydroxyacyl-CoA dehydrogenase (3-oxooctanoyl-CoA) | 3-Oxooctanoyl-CoA + H+ + NADH <=> (S)-3-Hydroxyoctanoyl-CoA + NAD+ | cytosol | 1.1.1.35 | WP_038549254.1 | -
3-hydroxyacyl-CoA dehydratase (3-hydroxyoctanoyl-CoA) | (S)-3-Hydroxyoctanoyl-CoA <=> H2O + Trans-Oct-2-enoyl-CoA | cytosol | 4.2.1.74 | WP_038547460.1 or WP_038549909.1 or WP_038550031.1 or WP_052540164.1 | -
Acyl-CoA dehydrogenase (octanoyl-CoA) | FAD + Octanoyl-CoA (n-C8:0CoA) <=> FADH2 + Trans-Oct-2-enoyl-CoA | cytosol | 1.3.99.3 | WP_038547545.1 or WP_038549162.1 or WP_038549440.1 or WP_038550146.1 or WP_038550148.1 or WP_038550479.1 | -
Acetyl-CoA C-acyltransferase (octanoyl-CoA) (r) | Acetyl-CoA + Octanoyl-CoA (n-C8:0CoA) <=> 3-Oxodecanoyl-CoA + CoA | cytosol | 2.3.1.9 | WP_038548968.1 or WP_038549472.1 or WP_038550446.1 | -
3-hydroxyacyl-CoA dehydrogenase (3-oxodecanoyl-CoA) | 3-Oxodecanoyl-CoA + H+ + NADH <=> (S)-3-Hydroxydecanoyl-CoA + NAD+ | cytosol | 1.1.1.35 | WP_038549254.1 | -
3-hydroxyacyl-CoA dehydratase (3-hydroxydecanoyl-CoA) | (S)-3-Hydroxydecanoyl-CoA <=> Trans-Dec-2-enoyl-CoA + H2O | cytosol | 4.2.1.74 | WP_038547460.1 or WP_038549909.1 or WP_038550031.1 or WP_052540164.1 | -
Acyl-CoA dehydrogenase (decanoyl-CoA) | Decanoyl-CoA (n-C10:0CoA) + FAD <=> Trans-Dec-2-enoyl-CoA + FADH2 | cytosol | 1.3.99.3 | WP_038547545.1 or WP_038549162.1 or WP_038549440.1 or WP_038550146.1 or WP_038550148.1 or WP_038550479.1 | -
Acetyl-CoA C-acyltransferase (dodecanoyl-CoA) (r) | Acetyl-CoA + Dodecanoyl-CoA (n-C12:0CoA) <=> 3-Oxotetradecanoyl-CoA + CoA | cytosol | 2.3.1.9 | WP_038548968.1 or WP_038549472.1 or WP_038550446.1 | -
3-hydroxyacyl-CoA dehydrogenase (3-oxotetradecanoyl-CoA) | 3-Oxotetradecanoyl-CoA + H+ + NADH <=> (S)-3-Hydroxytetradecanoyl-CoA + NAD+ | cytosol | 1.1.1.35 | WP_038549254.1 | -
3-hydroxyacyl-CoA dehydratase (3-hydroxytetradecanoyl-CoA) | (S)-3-Hydroxytetradecanoyl-CoA <=> H2O + Trans-Tetradec-2-enoyl-CoA | cytosol | 4.2.1.74 | WP_038547460.1 or WP_038549909.1 or WP_038550031.1 or WP_052540164.1 | -
Acyl-CoA dehydrogenase (tetradecanoyl-CoA) | FAD + Tetradecanoyl-CoA (n-C14:0CoA) <=> FADH2 + Trans-Tetradec-2-enoyl-CoA | cytosol | 1.3.99.3 | WP_038547545.1 or WP_038549162.1 or WP_038549440.1 or WP_038550146.1 or WP_038550148.1 or WP_038550479.1 | -
3-cis-2-trans-enoyl-CoA isomerase | Tetradecenoyl-CoA (n-C14:1CoA) <=> Trans-Tetradec-2-enoyl-CoA | cytosol | 5.3.3.8 | WP_038547460.1 or WP_038549909.1 or WP_052540164.1 | -
Acetyl-CoA C-acyltransferase (tetradecanoyl-CoA) (r) | Acetyl-CoA + Tetradecanoyl-CoA (n-C14:0CoA) <=> 3-Oxohexadecanoyl-CoA + CoA | cytosol | 2.3.1.9 | WP_038548968.1 or WP_038549472.1 or WP_038550446.1 | -
3-hydroxyacyl-CoA dehydrogenase (3-oxohexadecanoyl-CoA) | 3-Oxohexadecanoyl-CoA + H+ + NADH <=> (S)-3-Hydroxyhexadecanoyl-CoA + NAD+ | cytosol | 1.1.1.35 | WP_038549254.1 | -
3-hydroxyacyl-CoA dehydratase (3-hydroxyhexadecanoyl-CoA) | (S)-3-Hydroxyhexadecanoyl-CoA <=> H2O + Trans-Hexadec-2-enoyl-CoA | cytosol | 4.2.1.74 | WP_038547460.1 or WP_038549909.1 or WP_038550031.1 or WP_052540164.1 | -
Acyl-CoA dehydrogenase (hexadecanoyl-CoA) | FAD + Palmitoyl-CoA (n-C16:0CoA) <=> FADH2 + Trans-Hexadec-2-enoyl-CoA | cytosol | 1.3.99.3 | WP_038547545.1 or WP_038549162.1 or WP_038549440.1 or WP_038550146.1 or WP_038550148.1 or WP_038550479.1 | -
3-cis-2-trans-enoyl-CoA isomerase | Hexadecenoyl-CoA (n-C16:1CoA) <=> Trans-Hexadec-2-enoyl-CoA | cytosol | 5.3.3.8 | WP_038547460.1 or WP_038549909.1 or WP_052540164.1 | -
Acetyl-CoA acyltransferase (hexadecanoyl-CoA), (r) | 3-Oxooctadecanoyl-CoA + CoA <=> Acetyl-CoA + Palmitoyl-CoA (n-C16:0CoA) | cytosol | - | WP_038548968.1 or WP_038549472.1 or WP_038550446.1 | -
Acetyl-CoA carboxylase | Acetyl-CoA + ATP + Bicarbonate => ADP + H+ + Malonyl-CoA + Phosphate | cytosol | 6.4.1.2 | - | -
Malonyl-CoA-ACP transacylase | Acyl carrier protein + Malonyl-CoA <=> CoA + Malonyl-[acyl-carrier protein] | cytosol | 2.3.1.86 | - | -
Acyl-CoA dehydrogenase (dodecanoyl-CoA) | Dodecanoyl-CoA (n-C12:0CoA) + FAD => Trans-Dodec-2-enoyl-CoA + FADH2 | cytosol | 1.3.99.3 | WP_038547545.1 or WP_038549162.1 or WP_038549440.1 or WP_038550146.1 or WP_038550148.1 or WP_038550479.1 | -
3-hydroxyacyl-CoA dehydratase (3-hydroxydodecanoyl-CoA) | (S)-3-Hydroxydodecanoyl-CoA <=> Trans-Dodec-2-enoyl-CoA + H2O | cytosol | 4.2.1.74 | WP_038547460.1 or WP_038549909.1 or WP_038550031.1 or WP_052540164.1 | -
Acyl-CoA dehydrogenase (octadecanoyl-CoA) | FAD + Stearoyl-CoA (n-C18:0CoA) <=> FADH2 + Trans-Octadec-2-enoyl-CoA | cytosol | - | WP_038547545.1 or WP_038549162.1 or WP_038549440.1 or WP_038550146.1 or WP_038550148.1 or WP_038550479.1 | -
3-cis-2-trans-enoyl-CoA isomerase | Octadecenoyl-CoA (n-C18:1CoA) <=> Trans-Octadec-2-enoyl-CoA | cytosol | 5.3.3.8 | WP_038547460.1 or WP_038549909.1 or WP_052540164.1 | -
3-hydroxyacyl-CoA dehydratase (3-hydroxyoctadecanoyl-CoA) | (S)-3-Hydroxyoctadecanoyl-CoA <=> H2O + Trans-Octadec-2-enoyl-CoA | cytosol | 4.2.1.134 | WP_038547460.1 or WP_038549909.1 or WP_052540164.1 | -
3-hydroxyacyl-CoA dehydrogenase (3-oxododecanoyl-CoA) | 3-Oxododecanoyl-CoA + H+ + NADH <=> (S)-3-Hydroxydodecanoyl-CoA + NAD+ | cytosol | 1.1.1.35 | WP_038549254.1 | -
3-hydroxyacyl-CoA dehydrogenase (3-oxooctadecanoyl-CoA), peroxisomal | 3-Oxooctadecanoyl-CoA + H+ + NADH <=> (S)-3-Hydroxyoctadecanoyl-CoA + NAD+ | cytosol | 1.1.1.35 | WP_038549254.1 | -

Genes: WP_038548968.1, WP_038549472.1, WP_038549907.1, WP_038550446.1, WP_038550632.1, WP_038551407.1, WP_052540119.1, WP_038547545.1, WP_038549162.1, WP_038549440.1, WP_038549505.1, WP_038550146.1, WP_038550148.1, WP_038550479.1, WP_038547460.1, WP_038549909.1, WP_052540164.1, WP_038550031.1, WP_038549254.1

Subsystem: Membrane Lipid Metabolism